Solute transport > carrier-mediated transport > MFS superfamily > SP family > hexose transporter (SGB/GlcT)
Phyllostachys edulis, MapMan bin assignment (PLAZA 5.0)

Identifier: 24.2.2.1.1
Parent bin: Solute transport > carrier-mediated transport > MFS superfamily > SP family

Genes assigned to this bin (5):
PH02Gene44287 PH02Gene37545 PH02Gene39479 PH02Gene21069 PH02Gene04142
